Urea cycle in Malassezia sympodialis ATCC 42132

Class: Nitrogen metabolism. Proteins placed by automatic annotation (unreviewed entries).

Sub-pathway: L-ornithine and urea from L-arginine
Step 1 of 1: arginase (EC 3.5.3.1). Genes: MSYG_0019 (M5E7G1)
  L-arginine + H2O = urea + L-ornithine [RHEA:20569]
